Organism: Nesterenkonia natronophila. Proteins placed by automatic annotation (unreviewed entries).

Sub-pathway: menaquinol from 1,4-dihydroxy-2-naphthoate
Step 1 of 2: 1,4-dihydroxy-2-naphthoate polyprenyltransferase (EC 2.5.1.74). Genes: menA (D3250_05515, A0A3A4F569)
  an all-trans-polyprenyl diphosphate + 1,4-dihydroxy-2-naphthoate + H(+) = a 2-demethylmenaquinol + CO2 + diphosphate [RHEA:26478]
Step 2 of 2: demethylmenaquinone methyltransferase (EC 2.1.1.163). Genes: menG (D3250_05675, A0A3A4FH47)
  a 2-demethylmenaquinol + S-adenosyl-L-methionine = a menaquinol + S-adenosyl-L-homocysteine + H(+) [RHEA:42640]

Not placed at a step:
Member: o-succinylbenzoate synthase (EC 4.2.1.113). Genes: menC (D3250_07950, A0A3A4F2I5)
  (1R,6R)-6-hydroxy-2-succinyl-cyclohexa-2,4-diene-1-carboxylate = 2-succinylbenzoate + H2O [RHEA:10196]
Member: 2-succinyl-5-enolpyruvyl-6-hydroxy-3-cyclohexene-1-carboxylic-acid synthase (EC 2.2.1.9). Genes: menD (D3250_05665, A0A3A4F0H7)
  isochorismate + 2-oxoglutarate + H(+) = 5-enolpyruvoyl-6-hydroxy-2-succinyl-cyclohex-3-ene-1-carboxylate + CO2 [RHEA:25593]
Member: 1,4-dihydroxy-2-naphthoyl-CoA synthase (EC 4.1.3.36). Genes: menB (D3250_05420, A0A3A4F1R3)
  2-succinylbenzoyl-CoA + H(+) = 1,4-dihydroxy-2-naphthoyl-CoA + H2O [RHEA:26562]
Other members. Genes: menC (D3250_07025, A0A3A4F1B5)

Pathway: menaquinone biosynthesis (quinol/quinone metabolism) in Nesterenkonia natronophila.
